Glutathione metabolism - Sphingomonas donggukensis
KEGG pathway sdon00480
Organism: Sphingomonas donggukensis (Prokaryotes > Bacteria > Alphaproteobacteria > Sphingomonas)
Genes are placed on KEGG's reference pathway by orthology. The organism may not use every step.
Class: Metabolism > Metabolism of other amino acids

[Glutathione biosynthesis, glutamate => glutathione (module M00118, complete in this genome)]
Step 1: L-Glutamate => gamma-L-Glutamyl-L-cysteine. ATP + L-Glutamate + L-Cysteine <=> ADP + Orthophosphate + gamma-L-Glutamyl-L-cysteine (R00894, EC 6.3.2.2). Catalysed by glutamate---cysteine ligase: M9980_08455.
Step 2: gamma-L-Glutamyl-L-cysteine => Glutathione. ATP + gamma-L-Glutamyl-L-cysteine + Glycine <=> ADP + Orthophosphate + Glutathione (R00497, EC 6.3.2.3). Catalysed by glutathione synthase: gshB (M9980_09260).

[Further reactions]
NADPH + Glutathione disulfide => NADP+ + Glutathione. 2 Glutathione + NADP+ <=> Glutathione disulfide + NADPH + H+ (R00115, EC 1.8.1.7). Catalysed by glutathione reductase (NADPH): gorA (M9980_12860).
Glutathione => Glutathione disulfide. Hydrogen peroxide + 2 Glutathione <=> Glutathione disulfide + 2 H2O (R00274, EC 1.11.1.9). Catalysed by glutathione peroxidase: M9980_04325.
Glutathione => Cys-Gly + L-Glutamate. Glutathione + H2O <=> Cys-Gly + L-Glutamate (R00494, EC 3.4.19.13). Catalysed by gamma-glutamyltranspeptidase / glutathione hydrolase: ggt (M9980_07945).
Cys-Gly => Glycine + L-Cysteine. Cys-Gly + H2O <=> L-Cysteine + Glycine (R00899, EC 3.4.11.1, 3.4.11.2). Catalysed by leucyl aminopeptidase: M9980_03900, M9980_04560; aminopeptidase N: pepN (M9980_10365).
Glutathione + L-Amino acid => (5-L-Glutamyl)-L-amino acid + Cys-Gly. Glutathione + L-Amino acid <=> Cys-Gly + (5-L-Glutamyl)-L-amino acid (R01262, EC 2.3.2.2). Catalysed by gamma-glutamyltranspeptidase / glutathione hydrolase: ggt.
RX + Glutathione => R-S-Glutathione. RX + Glutathione <=> Halide + R-S-Glutathione (R03522, EC 2.5.1.18). Catalysed by glutathione S-transferase: M9980_00605, M9980_02215, M9980_02240, M9980_02810, M9980_04725, M9980_05035, M9980_07810, M9980_10910, M9980_11320, M9980_11565, M9980_13935.
R-S-Glutathione => R-S-Cysteinylglycine + L-Glutamate. R-S-Glutathione + H2O <=> R-S-Cysteinylglycine + L-Glutamate (R03916, EC 2.3.2.2). Catalysed by gamma-glutamyltranspeptidase / glutathione hydrolase: ggt.
R-S-Cysteinylglycine => S-Substituted L-cysteine + Glycine. R-S-Cysteinylglycine + H2O <=> S-Substituted L-cysteine + Glycine (R04951, EC 3.4.11.1, 3.4.11.2). Catalysed by leucyl aminopeptidase: M9980_03900, M9980_04560; aminopeptidase N: pepN.
Glutathione => Glutathione disulfide. 2 Glutathione + ROOH <=> Glutathione disulfide + H2O + ROH (R12578, EC 1.11.1.27). Catalysed by glutaredoxin/glutathione-dependent peroxiredoxin: M9980_03495.
NADP+ => NADPH. Isocitrate + NADP+ <=> 2-Oxoglutarate + CO2 + NADPH + H+ (R00267, EC 1.1.1.42). Catalysed by isocitrate dehydrogenase: M9980_05070.
NADP+ => NADPH. beta-D-Glucose 6-phosphate + NADP+ <=> D-Glucono-1,5-lactone 6-phosphate + NADPH + H+ (R02736, EC 1.1.1.363, 1.1.1.49). Catalysed by glucose-6-phosphate 1-dehydrogenase: zwf (M9980_04275).
L-Ornithine => Putrescine. L-Ornithine <=> Putrescine + CO2 (R00670, EC 4.1.1.17). Catalysed by ornithine decarboxylase: M9980_06095.

[Modules complete in this genome]
Glutathione biosynthesis, glutamate => glutathione (M00118)
